Organism: Secale cereale. Proteins placed by automatic annotation (unreviewed entries).

Other members. Genes: C7SHH9

Pathway: flavonoid biosynthesis (secondary metabolite biosynthesis) in Secale cereale.
